L-serine biosynthesis in Olleya namhaensis

Class: Amino-acid biosynthesis. Proteins placed by automatic annotation (unreviewed entries).

Sub-pathway: L-serine from 3-phospho-D-glycerate
Step 2 of 3: phosphoserine transaminase (EC 2.6.1.52). Genes: serC (SAMN05443431_107242, A0A1I3RE76)
  O-phospho-L-serine + 2-oxoglutarate = 3-phosphooxypyruvate + L-glutamate [RHEA:14329]
  4-(phosphooxy)-L-threonine + 2-oxoglutarate = (R)-3-hydroxy-2-oxo-4-phosphooxybutanoate + L-glutamate [RHEA:16573]
Step 3 of 3: phosphoserine phosphatase (EC 3.1.3.3). Genes: SAMN05443431_10711 (A0A1I3QZ09)
  O-phospho-D-serine + H2O = D-serine + phosphate [RHEA:24873]
  O-phospho-L-serine + H2O = L-serine + phosphate [RHEA:21208]
